Organism: Globodera pallida. Proteins placed by automatic annotation (unreviewed entries).

Sub-pathway: 5-phospho-alpha-D-ribose 1-diphosphate from D-ribose 5-phosphate (route I)
Step 1 of 1: ribose-phosphate diphosphokinase (EC 2.7.6.1). Genes: A0A183BZ36
  D-ribose 5-phosphate + ATP = 5-phospho-alpha-D-ribose 1-diphosphate + AMP + H(+) [RHEA:15609]

Pathway: 5-phospho-alpha-D-ribose 1-diphosphate biosynthesis (metabolic intermediate biosynthesis) in Globodera pallida.
